Arginine and proline metabolism in Colibacter massiliensis DSM 103304
Subsystem of AGORA2 Colibacter massiliensis DSM 103304, a genome-scale metabolic model of Colibacter massiliensis DSM 103304, version 2.01. It holds 13 reactions and 14 genes.

1. 5-Aminopentanoate:lipoate oxidoreductase (cyclizing) (5APTLPO), EC 1.4.1.12, 1.21.4.1
   5-Aminopentanoate + Lipoate <=> dihydrolipoate + H+ + D-proline  (cytosol)
   Genes: (BQ2674_RS08470 or BQ2674_RS08475) or (BQ2674_RS02595 or BQ2674_RS02600 or BQ2674_RS02575) or (BQ2674_RS02575 or BQ2674_RS02595 or BQ2674_RS02600)

2. proline racemase (PROLR), EC 5.1.1.4
   L-proline <=> D-proline  (cytosol)
   Genes: BQ2674_RS02605

3. Adenosylmethionine Decarboxylase (ADMDC), EC 4.1.1.50
   S-Adenosyl-L-methionine + H+ => S-Adenosylmethioninamine + CO2  (cytosol)
   Genes: BQ2674_RS02705 or BQ2674_RS01510

4. amidase (AMID), EC 3.5.1.4
   4-Guanidinobutanamide + H2O => 4-Guanidinobutanoate + Ammonium  (cytosol)
   Genes: BQ2674_RS06325

5. amidase (AMID2), EC 3.5.1.4
   H2O + 2-Phenylacetamide => Ammonium + phenylacetate  (cytosol)
   Genes: BQ2674_RS06325

6. amidase (AMID4), EC 3.5.1.4
   Acetamide + H2O => Acetate + Ammonium  (cytosol)
   Genes: BQ2674_RS06325

7. amidase (AMID5), EC 3.5.1.4
   Acrylamide + H2O => acrylate + Ammonium  (cytosol)
   Genes: BQ2674_RS06325

8. arginine decarboxylase (ARGDC), EC 4.1.1.19
   L-arginine + H+ => agmatinium(2+) + CO2  (cytosol)
   Genes: BQ2674_RS06490

9. 5-Methylthioadenosine Phosphorylase (MTAP), EC 2.4.2.28
   5-Methylthioadenosine + phosphate => 5-Methylthio-5-deoxy-D-ribose 1-phosphate + Adenine  (cytosol)
   Genes: BQ2674_RS03170

10. 5-Methylthioribose-1-Phosphate Isomerase (MTRI), EC 5.3.1.23
   5-Methylthio-5-deoxy-D-ribose 1-phosphate <=> 5-Methylthio-5-deoxy-D-ribulose 1-phosphate  (cytosol)
   Genes: BQ2674_RS03165

11. ornithine cyclodeaminase (ORNCD), EC 4.3.1.12
   Ornithine => Ammonium + L-proline  (cytosol)
   Genes: BQ2674_RS02630

12. L-ProlineNADP+ 5-oxidoreductase (P5CRyr), EC 1.5.1.2
   NADP+ + L-proline <=> 1-Pyrroline-5-carboxylate + 2 H+ + NADPH  (cytosol)
   Genes: BQ2674_RS00835

13. L-ProlineNAD+ 5-Oxidoreductase (PRO1x), EC 1.5.1.2, 1.5.99.8
   NAD+ + L-proline => 1-Pyrroline-5-carboxylate + 2 H+ + NADH  (cytosol)
   Genes: BQ2674_RS00835

Genes: BQ2674_RS08470, BQ2674_RS08475, BQ2674_RS02595, BQ2674_RS02600, BQ2674_RS02575, BQ2674_RS02705, BQ2674_RS01510, BQ2674_RS06325, BQ2674_RS06490, BQ2674_RS03170, BQ2674_RS03165, BQ2674_RS02630, BQ2674_RS00835, BQ2674_RS02605